A KEGG organism pathway
Organism: Bacteroides sp. CACC 737 (Prokaryotes > Bacteria > Bacteroidota > Bacteroides)
The steps and any description are KEGG's general ones. This genome's genes are matched to them by orthology.
Only part of this genome's gene assignments is listed here.

[Reaction sequence 1 (genes listed for only part of it)]
1. D-Glucose 1-phosphate => dTDP-glucose. dTTP + D-Glucose 1-phosphate <=> Diphosphate + dTDP-glucose (R02328, EC 2.7.7.24). Catalysed by glucose-1-phosphate thymidylyltransferase: rfbA (H1A11_11495).
2. dTDP-glucose => dTDP-4-oxo-6-deoxy-D-glucose. dTDP-glucose <=> dTDP-4-oxo-6-deoxy-D-glucose + H2O (R06513, EC 4.2.1.46). Catalysed by dTDP-glucose 4,6-dehydratase: rfbB (H1A11_11490).
3. dTDP-4-oxo-6-deoxy-D-glucose <=> dTDP-4-dehydro-beta-L-rhamnose (R06514, EC 5.1.3.13). Catalysed by dTDP-4-dehydrorhamnose 3,5-epimerase: rfbC (H1A11_06970).
4. dTDP-4-dehydro-beta-L-rhamnose => dTDP-L-rhamnose. Reaction R02777.

[Further reactions]
  D-Glucose => D-Glucose 6-phosphate. ATP + D-Glucose <=> ADP + D-Glucose 6-phosphate (R00299, EC 2.7.1.2). Catalysed by glucokinase: H1A11_13425.

The pathway described above: Streptomycin biosynthesis - Bacteroides sp. CACC 737
KEGG pathway bace00521
Class: Metabolism > Biosynthesis of other secondary metabolites

[Modules complete in this genome]
  dTDP-L-Rha biosynthesis, Glc-1P => dTDP-L-Rha (M00793)
